Organism: Rhinoptilus africanus. Proteins placed by automatic annotation (unreviewed entries).

Member: deoxyhypusine monooxygenase (EC 1.14.99.29). Genes: Dohh (RHIAFR_R08543, A0A7L1IYU2)
  [eIF5A protein]-deoxyhypusine + AH2 + O2 = [eIF5A protein]-hypusine + A + H2O [RHEA:14101]

Pathway: eIF5A hypusination (protein modification) in Rhinoptilus africanus.
